Organism: Pan troglodytes

Receptors in cell-cell communication lists:
LRP2: listed by ConnectomeDB2025; inferred from the human pair; PMID 16099815

Ligand: APOM